Organism: Methylococcus capsulatus Bath, genome GCF_000008325.1 (Gammaproteobacteria); 10 of 10 orthologous groups of one pathway present.

- PyrB, Asparta (COG0540; Hte carbamoyltransferase, catalytic subunit): MCA_RS11430 (WP_010961561.1, 328 aa)
- PyrC, Dihydroorotase (COG0418; EC 3.5.2.3): MCA_RS10160 (WP_010961318.1, 347 aa)
  (S)-dihydroorotate + H2O = N-carbamoyl-L-aspartate + H(+)
- AllB, Dihydroorotase (COG0044; EC 3.5.2.3): MCA_RS11425 (WP_010961560.1, 431 aa)
  (S)-dihydroorotate + H2O = N-carbamoyl-L-aspartate + H(+)
- PyrD, Dihydroorotate dehydrogenase (COG0167; EC 1.3.5.2): MCA_RS03795 (WP_010960096.1, 333 aa), MCA_RS06125 (WP_266335494.1, 339 aa)
  (S)-dihydroorotate + a quinone = orotate + a quinol
- PyrE, Orotate phosphoribosyltransferase (COG0461; EC 2.4.2.10): MCA_RS13425 (WP_010961946.1, 213 aa)
  orotidine 5'-phosphate + diphosphate = orotate + 5-phospho-alpha-D-ribose 1-diphosphate
- PyrF, Orotidine-5'-phosphate decarboxylase (COG0284; EC 4.1.1.23): MCA_RS05385 (WP_010960389.1, 242 aa)
  orotidine 5'-phosphate + H(+) = UMP + CO2
- Adk, Adenylate kinase (COG0563; EC 2.7.4.3): MCA_RS10115 (WP_010961310.1, 214 aa)
  AMP + ATP = 2 ADP
- PyrH, Uridylate kinase (COG0528; EC 2.7.4.22): MCA_RS02825 (WP_010959917.1, 239 aa)
  UMP + ATP = UDP + ADP
- Ndk, Nucleoside diphosphate kinase (COG0105; EC 2.7.4.6): MCA_RS14125 (WP_010962081.1, 143 aa)
  (1) a ribonucleoside 5'-diphosphate + ATP = a ribonucleoside 5'-triphosphate + ADP. (2) a 2'-deoxyribonucleoside 5'-diphosphate + ATP = a 2'-deoxyribonucleoside 5'-triphosphate + ADP
- PyrG, CTP synthase (UTP-ammonia lyase) (COG0504; EC 6.3.4.2): MCA_RS12320 (WP_010961734.1, 552 aa)
  UTP + L-glutamine + ATP + H2O = CTP + L-glutamate + ADP + phosphate + 2 H(+)

Pathway or system: Pyrimidine biosynthesis.
